N(7)-methylguanine-tRNA biosynthesis in Sporisorium scitamineum

Class: tRNA modification. Proteins placed by automatic annotation (unreviewed entries).

Member: tRNA (guanine(46)-N(7))-methyltransferase (EC 2.1.1.33). Genes: SSCI35300.1 (A0A0F7RXQ9)
  guanosine(46) in tRNA + S-adenosyl-L-methionine = N(7)-methylguanosine(46) in tRNA + S-adenosyl-L-homocysteine [RHEA:42708]
